# Protein homeostasis > ubiquitin-proteasome system > 26S proteasome > 20S core particle > alpha-type components > component alpha type-5

Organism: Beta vulgaris subsp. vulgaris
Source: MapMan bin assignment (MapMan store resource 534)

Genes assigned to this bin (2):
- bv1_020900_iptm
- bv3_067650_ithk

Identifier: 19.2.5.1.1.5
Parent bin: Protein homeostasis > ubiquitin-proteasome system > 26S proteasome > 20S core particle > alpha-type components
